MapMan bin: Protein translocation
Species: Spirodela polyrhiza
Database: MapMan bin assignment (MapMan store resource 545)
Identifier: 23
Child terms with annotated genes: Protein translocation > chloroplast (55); Protein translocation > mitochondrion (33); Protein translocation > endoplasmic reticulum (22); Protein translocation > peroxisome (14); Protein translocation > nucleus (65); Protein translocation > plasmodesmata intercellular trafficking (2)

Protein translocation > chloroplast (55):
spipo0g0004600, spipo0g0081000, spipo0g0108500, spipo0g0144300, spipo10g0014100, spipo11g0027200, spipo11g0039100, spipo12g0047200, spipo12g0050700, spipo13g0019300, spipo13g0042100, spipo15g0027700, spipo16g0020000, spipo16g0037500, spipo16g0037600, spipo17g0043800, spipo1g0025000, spipo1g0107600, spipo20g0007500, spipo21g0013000, spipo21g0036600, spipo22g0012900, spipo22g0038600, spipo23g0021100, spipo25g0011100,
spipo28g0012500, spipo28g0014300, spipo28g0016700, spipo2g0037500, spipo2g0115100, spipo3g0036800, spipo3g0079800, spipo4g0003500, spipo4g0009700, spipo4g0093500, spipo4g0098000, spipo4g0114800, spipo5g0023300, spipo5g0033800, spipo5g0046500, spipo6g0001200, spipo6g0006400, spipo6g0063200, spipo6g0071000, spipo7g0001500, spipo7g0059300, spipo7g0062400, spipo8g0007500, spipo8g0060000, spipo9g0009000,
spipo9g0033200, yp_004769671.1, yp_004769674.1, yp_004769687.1, yp_004769690.1

Protein translocation > mitochondrion (33):
spipo9g0009000, spipo29g0015900, spipo24g0013800, spipo16g0002200, spipo1g0010000, spipo30g0008100, spipo6g0067600, spipo5g0014500, spipo1g0017500, spipo3g0112800, spipo16g0055700, spipo1g0099800, spipo11g0061600, spipo12g0062700, spipo8g0020800, spipo4g0053300, spipo13g0026300, spipo17g0015500, spipo1g0001700, spipo28g0004900, spipo17g0020500, spipo12g0061500, spipo4g0059200, spipo11g0036700, spipo23g0032800,
spipo7g0069500, spipo23g0039500, yp_006280927.1, spipo0g0096600, spipo24g0011000, spipo2g0079200, spipo22g0032400, spipo2g0043100

Protein translocation > endoplasmic reticulum (22):
spipo18g0023400, spipo6g0054800, spipo13g0013800, spipo11g0029400, spipo3g0036900, spipo0g0044200, spipo11g0046500, spipo2g0005000, spipo24g0024100, spipo23g0040900, spipo16g0006500, spipo24g0028900, spipo20g0015700, spipo24g0014400, spipo19g0015700, spipo28g0002200, spipo20g0003900, spipo2g0085000, spipo1g0094200, spipo23g0034700, spipo1g0094500, spipo3g0052500

Protein translocation > peroxisome (14):
spipo15g0045300 spipo19g0008400 spipo7g0012800 spipo19g0013300 spipo8g0042500 spipo17g0046800 spipo13g0051300 spipo32g0010800 spipo8g0021800 spipo5g0018500 spipo17g0037300 spipo9g0046900 spipo6g0030800 spipo26g0002200

Protein translocation > nucleus (65):
- spipo1g0032800
- spipo29g0017000
- spipo3g0041800
- spipo4g0007800
- spipo15g0025100
- spipo8g0025100
- spipo17g0049600
- spipo22g0015600
- spipo13g0037500
- spipo1g0064100
- spipo1g0004900
- spipo4g0103600
- spipo14g0001300
- spipo18g0006700
- spipo17g0042600
- spipo16g0051900
- spipo4g0056000
- spipo9g0011400
- spipo1g0050200
- spipo3g0014900
- spipo15g0045900
- spipo2g0065300
- spipo10g0041000
- spipo6g0054400
- spipo8g0040900
- spipo9g0062500
- spipo6g0011100
- spipo20g0010000
- spipo28g0013400
- spipo24g0027700
- spipo0g0032300
- spipo21g0036500
- spipo22g0044900
- spipo18g0030700
- spipo29g0017100
- spipo1g0064200
- spipo13g0037400
- spipo5g0000500
- spipo2g0021100
- spipo7g0047600
- spipo5g0023600
- spipo26g0015100
- spipo1g0122300
- spipo6g0024600
- spipo3g0073800
- spipo3g0014800
- spipo21g0002100
- spipo23g0033900
- spipo1g0111000
- spipo24g0011500
- spipo3g0028500
- spipo15g0006000
- spipo6g0063900
- spipo14g0050300
- spipo24g0031200
- spipo22g0030500
- spipo15g0011000
- spipo8g0031000
- spipo1g0120900
- spipo1g0033800
- spipo8g0049500
- spipo23g0003200
- spipo18g0015400
- spipo29g0003700
- spipo4g0029100

Protein translocation > plasmodesmata intercellular trafficking (2):
spipo22g0034800, spipo12g0016200
